A KEGG organism pathway
Organism: Clostridium intestinale (Prokaryotes > Bacteria > Clostridia > Clostridium)
Derived from the reference map by orthology, which does not show that the pathway is active here.
Only part of this genome's gene assignments is listed here.

Reaction sequence 1
1. Uracil <=> 5,6-Dihydrouracil. 5,6-Dihydrouracil + NAD+ <=> Uracil + NADH + H+ (R00977, EC 1.3.1.1). Catalysed by dihydropyrimidine dehydrogenase (NAD+) subunit PreA: preA (HZF06_13715).
2. 5,6-Dihydrouracil <=> 3-Ureidopropionate. 5,6-Dihydrouracil + H2O <=> 3-Ureidopropionate (R02269, EC 3.5.2.2). Catalysed by dihydropyrimidinase: hydA (HZF06_02220), hydA (HZF06_13720).
3. 3-Ureidopropionate => beta-Alanine. 3-Ureidopropionate + H2O <=> beta-Alanine + CO2 + Ammonia (R00905, EC 3.5.1.6). Catalysed by beta-ureidopropionase / N-carbamoyl-L-amino-acid hydrolase: HZF06_13710.
4. New starting compound: Thymine <=> (R)-5,6-Dihydrothymine. (R)-5,6-Dihydrothymine + NAD+ <=> Thymine + NADH + H+ (R11026, EC 1.3.1.1). Catalysed by dihydropyrimidine dehydrogenase (NAD+) subunit PreA: preA.
5. (R)-5,6-Dihydrothymine <=> (R)-3-Ureidoisobutyrate. (R)-5,6-Dihydrothymine + H2O <=> (R)-3-Ureidoisobutyrate (R03055, EC 3.5.2.2). Catalysed by dihydropyrimidinase: hydA.
6. (R)-3-Ureidoisobutyrate => (R)-3-Amino-2-methylpropanoate. (R)-3-Ureidoisobutyrate + H2O <=> (R)-3-Amino-2-methylpropanoate + CO2 + Ammonia (R04666, EC 3.5.1.6). Catalysed by beta-ureidopropionase / N-carbamoyl-L-amino-acid hydrolase: HZF06_13710.

Further reactions
L-Glutamine => Carbamoyl phosphate. 2 ATP + L-Glutamine + HCO3- + H2O <=> 2 ADP + Orthophosphate + L-Glutamate + Carbamoyl phosphate (R00575, EC 6.3.5.5). Catalysed by carbamoyl-phosphate synthase large subunit: carB (HZF06_22330); carbamoyl-phosphate synthase small subunit: carA (HZF06_22335).
Carbamoyl phosphate => N-Carbamoyl-L-aspartate. Carbamoyl phosphate + L-Aspartate <=> Orthophosphate + N-Carbamoyl-L-aspartate (R01397, EC 2.1.3.2). Catalysed by aspartate carbamoyltransferase catalytic subunit: pyrB (HZF06_08985).
N-Carbamoyl-L-aspartate <=> (S)-Dihydroorotate. (S)-Dihydroorotate + H2O <=> N-Carbamoyl-L-aspartate (R01993, EC 3.5.2.3). Catalysed by dihydroorotase: HZF06_08995.
Orotate + 5-Phospho-alpha-D-ribose 1-diphosphate <=> Orotidine 5'-phosphate. Orotidine 5'-phosphate + Diphosphate <=> Orotate + 5-Phospho-alpha-D-ribose 1-diphosphate (R01870, EC 2.4.2.10). Catalysed by orotate phosphoribosyltransferase: pyrE (HZF06_09015).
Orotidine 5'-phosphate => UMP. Orotidine 5'-phosphate <=> UMP + CO2 (R00965, EC 4.1.1.23). Catalysed by orotidine-5'-phosphate decarboxylase: pyrF (HZF06_09000).
dUDP <=> dUTP. ATP + dUDP <=> ADP + dUTP (R02331, EC 2.7.4.6). Catalysed by nucleoside-diphosphate kinase: ndk (HZF06_15500).
dTDP <=> dTTP. ATP + dTDP <=> ADP + dTTP (R02093, EC 2.7.4.6). Catalysed by nucleoside-diphosphate kinase: ndk.
UDP <=> UTP. ATP + UDP <=> ADP + UTP (R00156, EC 2.7.4.6). Catalysed by nucleoside-diphosphate kinase: ndk.
CTP <=> CDP. ATP + CDP <=> ADP + CTP (R00570, EC 2.7.4.6). Catalysed by nucleoside-diphosphate kinase: ndk.
Uracil => UMP. UMP + Diphosphate <=> Uracil + 5-Phospho-alpha-D-ribose 1-diphosphate (R00966, EC 2.4.2.9). Catalysed by uracil phosphoribosyltransferase: upp (HZF06_19540); pyrimidine operon attenuation protein / uracil phosphoribosyltransferase: pyrR (HZF06_14615).
UMP => Uridine. UMP + H2O <=> Uridine + Orthophosphate (R00963, EC 3.1.3.5). Catalysed by 2',3'-cyclic-nucleotide 2'-phosphodiesterase / 3'-nucleotidase / 5'-nucleotidase: HZF06_17410.
Uridine <=> Uracil. Uridine + Orthophosphate <=> Uracil + alpha-D-Ribose 1-phosphate (R01876, EC 2.4.2.2). Catalysed by pyrimidine-nucleoside phosphorylase: HZF06_14400.
dUMP => Deoxyuridine. dUMP + H2O <=> Deoxyuridine + Orthophosphate (R02102, EC 3.1.3.5). Catalysed by 2',3'-cyclic-nucleotide 2'-phosphodiesterase / 3'-nucleotidase / 5'-nucleotidase: HZF06_17410.
Deoxyuridine <=> Uracil. Deoxyuridine + Orthophosphate <=> Uracil + 2-Deoxy-D-ribose 1-phosphate (R02484, EC 2.4.2.2). Catalysed by pyrimidine-nucleoside phosphorylase: HZF06_14400.
dTMP => Thymidine. dTMP + H2O <=> Thymidine + Orthophosphate (R01569, EC 3.1.3.5). Catalysed by 2',3'-cyclic-nucleotide 2'-phosphodiesterase / 3'-nucleotidase / 5'-nucleotidase: HZF06_17410.
Thymidine <=> Thymine + 2-Deoxy-D-ribose 1-phosphate. Thymidine + Orthophosphate <=> Thymine + 2-Deoxy-D-ribose 1-phosphate (R01570, EC 2.4.2.2). Catalysed by pyrimidine-nucleoside phosphorylase: HZF06_14400.
Cytosine <=> Cytidine. Cytidine + Orthophosphate <=> Cytosine + alpha-D-Ribose 1-phosphate (R02296, EC 2.4.2.2). Catalysed by pyrimidine-nucleoside phosphorylase: HZF06_14400.
CMP => Cytidine. CMP + H2O <=> Cytidine + Orthophosphate (R00511, EC 3.1.3.5). Catalysed by 2',3'-cyclic-nucleotide 2'-phosphodiesterase / 3'-nucleotidase / 5'-nucleotidase: HZF06_17410.
dCDP <=> dCTP. ATP + dCDP <=> ADP + dCTP (R02326, EC 2.7.4.6). Catalysed by nucleoside-diphosphate kinase: ndk.
dCMP => dUMP. dCMP + H2O <=> dUMP + Ammonia (R01663, EC 3.5.4.12). Catalysed by dCMP deaminase: HZF06_01125.
dCMP => Deoxycytidine. dCMP + H2O <=> Deoxycytidine + Orthophosphate (R01664, EC 3.1.3.5). Catalysed by 2',3'-cyclic-nucleotide 2'-phosphodiesterase / 3'-nucleotidase / 5'-nucleotidase: HZF06_17410.
2'-Deoxy-5-hydroxymethylcytidine-5'-diphosphate => 2'-Deoxy-5-hydroxymethylcytidine-5'-triphosphate. 2'-Deoxy-5-hydroxymethylcytidine-5'-diphosphate + ATP <=> 2'-Deoxy-5-hydroxymethylcytidine-5'-triphosphate + ADP (R00139, EC 2.7.4.6). Catalysed by nucleoside-diphosphate kinase: ndk.
Deoxycytidine => Deoxyuridine. Deoxycytidine + H2O <=> Deoxyuridine + Ammonia (R02485, EC 3.5.4.5). Catalysed by cytidine deaminase: HZF06_16420.
Cytidine => Uridine. Cytidine + H2O <=> Uridine + Ammonia (R01878, EC 3.5.4.5). Catalysed by cytidine deaminase: HZF06_16420.
2',3'-Cyclic UMP => 3'-UMP. 2',3'-Cyclic UMP + H2O <=> 3'-UMP (R03538, EC 3.1.4.16). Catalysed by 2',3'-cyclic-nucleotide 2'-phosphodiesterase / 3'-nucleotidase / 5'-nucleotidase: HZF06_17410.
3'-UMP => Uridine. 3'-UMP + H2O <=> Uridine + Orthophosphate (R01877, EC 3.1.3.6). Catalysed by 2',3'-cyclic-nucleotide 2'-phosphodiesterase / 3'-nucleotidase / 5'-nucleotidase: HZF06_17410.
2',3'-Cyclic CMP => 3'-CMP. 2',3'-Cyclic CMP + H2O <=> 3'-CMP (R03929, EC 3.1.4.16). Catalysed by 2',3'-cyclic-nucleotide 2'-phosphodiesterase / 3'-nucleotidase / 5'-nucleotidase: HZF06_17410.
3'-CMP => Cytidine. 3'-CMP + H2O <=> Cytidine + Orthophosphate (R02370, EC 3.1.3.6). Catalysed by 2',3'-cyclic-nucleotide 2'-phosphodiesterase / 3'-nucleotidase / 5'-nucleotidase: HZF06_17410.

The pathway described above: Pyrimidine metabolism - Clostridium intestinale
KEGG pathway cint00240
Class: Metabolism > Nucleotide metabolism

Modules complete in this genome
Pyrimidine deoxyribonucleotide biosynthesis, UDP => dTTP (M00938)
